# Multi-process regulation > RAM (Regulation of Ace2 and Morphogenesis) signalling > NDR-activator component (MOB1/2)

Organism: Oropetium thomaeum
Source: MapMan bin assignment (PLAZA 5.0)

Genes assigned to this bin (3):
- Ot_Chr1_g20995
- Ot_Chr4_g26515
- Ot_Chr9_g23196

Identifier: 27.12.2
Parent bin: Multi-process regulation > RAM (Regulation of Ace2 and Morphogenesis) signalling
